L-leucine biosynthesis in Aspergillus mulundensis

Class: Amino-acid biosynthesis. Proteins placed by automatic annotation (unreviewed entries).

Sub-pathway: L-leucine from 3-methyl-2-oxobutanoate
Step 2 of 4: 3-isopropylmalate dehydratase (EC 4.2.1.33). Genes: DSM5745_02586 (A0A3D8SXB9)
  (2R,3S)-3-isopropylmalate = (2S)-2-isopropylmalate [RHEA:32287]
Step 3 of 4: 3-isopropylmalate dehydrogenase (EC 1.1.1.85). Genes: DSM5745_04095 (A0A3D8SBN5), DSM5745_02735 (A0A3D8SIH4), DSM5745_01962 (A0A3D8SV46)
  (2R,3S)-3-isopropylmalate + NAD(+) = 4-methyl-2-oxopentanoate + CO2 + NADH [RHEA:32271]
